Mycolic acid biosynthesis in Klenkia taihuensis

Class: Lipid metabolism. Proteins placed by automatic annotation (unreviewed entries).

Member: enoyl-[acyl-carrier-protein] reductase (NADH) (EC 1.3.1.9). Genes: SAMN05661030_2802 (A0A1I1QV28)
  a 2,3-saturated acyl-[ACP] + NAD(+) = a (2E)-enoyl-[ACP] + NADH + H(+) [RHEA:10240]
